Fatty acid beta-oxidation in Niallia endozanthoxylica

Class: Lipid metabolism. Proteins placed by automatic annotation (unreviewed entries).

Member: 3-hydroxyacyl-CoA dehydrogenase (EC 1.1.1.35). Genes: F4V44_19040 (A0A5J5HIH4)
  a (3S)-3-hydroxyacyl-CoA + NAD(+) = a 3-oxoacyl-CoA + NADH + H(+) [RHEA:22432]
